A KEGG organism pathway
Organism: Corynebacterium rhinophilum (Prokaryotes > Bacteria > Actinomycetota > Corynebacterium)
The steps and any description are KEGG's general ones. This genome's genes are matched to them by orthology.
Only part of this genome's gene assignments is listed here.

## Reactions
- 2-Oxoadipate => Glutaryl-CoA. 2-Oxoadipate + CoA + NAD+ <=> Glutaryl-CoA + CO2 + NADH + H+ (R01933, EC 1.2.1.-). Catalysed by dihydrolipoyl dehydrogenase: lpdA (QP973_001445).

Name of this pathway: Tryptophan metabolism - Corynebacterium rhinophilum
KEGG pathway crhn00380
Class: Metabolism > Amino acid metabolism
